# RNA processing > RNA modification > tRNA maturation > KEOPS/EKC threonylcarbamoyl-AMP synthase complex > component PCC1

Organism: Glycine max
Source: MapMan bin assignment (MapMan store resource 533)

Genes assigned to this bin (4):
- glyma.14g131800
- LOC100527271 (transcription factor Pcc1 domain-containing protein)
- glyma.u011300
- glyma.14g130500

Identifier: 16.2.4.2.4
Parent bin: RNA processing > RNA modification > tRNA maturation > KEOPS/EKC threonylcarbamoyl-AMP synthase complex
